RNA polymerase in Candidatus Vesicomyosocius okutanii HA

Genome GCF_000010405.1 (Gammaproteobacteria); 5 of 16 orthologous groups present.

- RpoA, DNA-directed RNA polymerase, alpha subunit/40 kD subunit (COG0202): COSY_RS00955 (WP_011929594.1, 326 aa)
- RpoB, DNA-directed RNA polymerase, beta subunit/140 kD subunit (COG0085): COSY_RS03695 (WP_011930118.1, 1360 aa)
- RpoC, DNA-directed RNA polymerase, beta' subunit/160 kD subunit (COG0086): COSY_RS03690 (WP_011930117.1, 1393 aa)
- RpoD, DNA-directed RNA polymerase, sigma subunit (sigma70/sigma32) (COG0568): COSY_RS00555 (WP_011929517.1, 603 aa), COSY_RS02565 (WP_011929903.1, 277 aa)
- RpoZ, DNA-directed RNA polymerase, subunit K/omega (COG1758): COSY_RS01855 (WP_011929768.1, 110 aa)
Not found in this genome: RpoE (COG1595), RpoE (COG3343), RpoEps (COG5503), RpoF (COG1460), RpoN (COG1508), FliA (COG1191), RPB5 (COG2012), RPB7 (COG1095), RPB9 (COG1594), RPB11 (COG1761), RPC10 (COG1996)
